DTTP biosynthesis in Solemya elarraichensis gill symbiont

Class: Pyrimidine metabolism. Proteins placed by automatic annotation (unreviewed entries).

Member: thymidylate synthase (EC 2.1.1.45). Genes: thyA (BOW52_00570, A0A1T2LD52)
  dUMP + (6R)-5,10-methylene-5,6,7,8-tetrahydrofolate = 7,8-dihydrofolate + dTMP [RHEA:12104]
